Organism: Mesorhizobium waimense. Proteins placed by automatic annotation (unreviewed entries).

Member: 4-hydroxybenzoate polyprenyltransferase (EC 2.5.1.39). Genes: ubiA (D3227_11555, A0A3A5KUA4)
  all-trans-octaprenyl diphosphate + 4-hydroxybenzoate = 4-hydroxy-3-(all-trans-octaprenyl)benzoate + diphosphate [RHEA:27782]
Member: 2-methoxy-6-polyprenyl-1,4-benzoquinol methylase (EC 2.1.1.201); demethylmenaquinone methyltransferase (EC 2.1.1.163). Genes: ubiE (D3227_29350, A0A3A5K9C7)
  a 2-methoxy-6-(all-trans-polyprenyl)benzene-1,4-diol + S-adenosyl-L-methionine = a 5-methoxy-2-methyl-3-(all-trans-polyprenyl)benzene-1,4-diol + S-adenosyl-L-homocysteine + H(+) [RHEA:28286]
  a 2-demethylmenaquinol + S-adenosyl-L-methionine = a menaquinol + S-adenosyl-L-homocysteine + H(+) [RHEA:42640]
Member: 3-demethylubiquinol 3-O-methyltransferase (EC 2.1.1.64); 2-polyprenyl-6-hydroxyphenol methylase (EC 2.1.1.222). Genes: ubiG (D3227_21950, A0A3A5KLB5)
  a 3-demethylubiquinol + S-adenosyl-L-methionine = a ubiquinol + S-adenosyl-L-homocysteine + H(+) [RHEA:44380]
  a 3-(all-trans-polyprenyl)benzene-1,2-diol + S-adenosyl-L-methionine = a 2-methoxy-6-(all-trans-polyprenyl)phenol + S-adenosyl-L-homocysteine + H(+) [RHEA:31411]
Other members. Genes: D3227_34265 (A0A3A5K1S5), D3227_33115 (A0A3A5K2H5), ubiB (D3227_29355, A0A3A5K664), D3227_12625 (A0A3A5KTK5)

Pathway: ubiquinone biosynthesis (cofactor biosynthesis) in Mesorhizobium waimense.
